Folate biosynthesis - Erwinia sp. E602
KEGG pathway erwe00790
Organism: Erwinia sp. E602 (Prokaryotes > Bacteria > Enterobacteria > Erwinia)
Projected from a reference pathway through KEGG orthologs, so not all of it need apply to this organism.
Class: Metabolism > Metabolism of cofactors and vitamins

Tetrahydrofolate biosynthesis, GTP => THF (module M00126, complete in this genome):
1) GTP => Formamidopyrimidine nucleoside triphosphate. GTP + H2O <=> Formamidopyrimidine nucleoside triphosphate (R00428, EC 3.5.4.16). Catalysed by GTP cyclohydrolase IA: folE (GKQ23_08790).
2) Formamidopyrimidine nucleoside triphosphate => 2,5-Diaminopyrimidine nucleoside triphosphate. Formamidopyrimidine nucleoside triphosphate + H2O <=> 2,5-Diaminopyrimidine nucleoside triphosphate + Formate (R05046, EC 3.5.4.16). Catalysed by GTP cyclohydrolase IA: folE.
3) 2,5-Diaminopyrimidine nucleoside triphosphate <=> 2,5-Diamino-6-(5'-triphosphoryl-3',4'-trihydroxy-2'-oxopentyl)-amino-4-oxopyrimidine (R05048, EC 3.5.4.16). Catalysed by GTP cyclohydrolase IA: folE.
4) 2,5-Diamino-6-(5'-triphosphoryl-3',4'-trihydroxy-2'-oxopentyl)-amino-4-oxopyrimidine => 7,8-Dihydroneopterin 3'-triphosphate. 7,8-Dihydroneopterin 3'-triphosphate + H2O <=> 2,5-Diamino-6-(5'-triphosphoryl-3',4'-trihydroxy-2'-oxopentyl)-amino-4-oxopyrimidine (R04639, EC 3.5.4.16). Catalysed by GTP cyclohydrolase IA: folE.
5) 7,8-Dihydroneopterin 3'-triphosphate => Dihydroneopterin phosphate. 7,8-Dihydroneopterin 3'-triphosphate + H2O <=> Dihydroneopterin phosphate + Diphosphate (R04638, EC 3.6.1.67). Catalysed by dihydroneopterin triphosphate diphosphatase: nudB (GKQ23_14135).
6) Dihydroneopterin phosphate => 7,8-Dihydroneopterin. Reaction R04621. No gene is listed for this step.
  Alternative to steps 5-6: 7,8-Dihydroneopterin 3'-triphosphate => 7,8-Dihydroneopterin. 7,8-Dihydroneopterin 3'-triphosphate + 3 H2O <=> 7,8-Dihydroneopterin + 3 Orthophosphate (R04620, EC 3.1.3.1). Catalysed by alkaline phosphatase: GKQ23_12190.
7) 7,8-Dihydroneopterin => 6-(Hydroxymethyl)-7,8-dihydropterin. 7,8-Dihydroneopterin <=> Glycolaldehyde + 6-(Hydroxymethyl)-7,8-dihydropterin (R03504, EC 4.1.2.25). Catalysed by 7,8-dihydroneopterin aldolase/epimerase/oxygenase: folB (GKQ23_04280).
8) 6-(Hydroxymethyl)-7,8-dihydropterin => 6-Hydroxymethyl-7,8-dihydropterin diphosphate. ATP + 6-(Hydroxymethyl)-7,8-dihydropterin <=> AMP + 6-Hydroxymethyl-7,8-dihydropterin diphosphate (R03503, EC 2.7.6.3). Catalysed by 2-amino-4-hydroxy-6-hydroxymethyldihydropteridine diphosphokinase: folK (GKQ23_19605).
9) From the product of step 7: 6-(Hydroxymethyl)-7,8-dihydropterin => Dihydropteroate. 6-(Hydroxymethyl)-7,8-dihydropterin + 4-Aminobenzoate <=> Dihydropteroate + H2O (R03066, EC 2.5.1.15). Catalysed by dihydropteroate synthase: folP (GKQ23_03825).
10) From the product of step 8: 6-Hydroxymethyl-7,8-dihydropterin diphosphate => Dihydropteroate. 6-Hydroxymethyl-7,8-dihydropterin diphosphate + 4-Aminobenzoate <=> Diphosphate + Dihydropteroate (R03067, EC 2.5.1.15). Catalysed by dihydropteroate synthase: folP.
11) Dihydropteroate => Dihydrofolate. ATP + Dihydropteroate + L-Glutamate <=> ADP + Orthophosphate + Dihydrofolate (R02237, EC 6.3.2.12, 6.3.2.17). Catalysed by dihydrofolate synthase / folylpolyglutamate synthase: folC (GKQ23_08100).
12) Dihydrofolate <=> Tetrahydrofolate. Tetrahydrofolate + NAD+ <=> Dihydrofolate + NADH + H+ (R00936, EC 1.5.1.3). Catalysed by dihydrofolate reductase: folA (GKQ23_20160). Alternatively: Tetrahydrofolate + NADP+ <=> Dihydrofolate + NADPH + H+ (R00939, EC 1.5.1.3). Catalysed by dihydrofolate reductase: folA.

PreQ1 biosynthesis, GTP => 7-Aminomethyl-7-deazaguanine (module M00988, complete in this genome):
1) GTP => Formamidopyrimidine nucleoside triphosphate. Reaction R00428 (folE), as in step 1 of module M00126.
2) Formamidopyrimidine nucleoside triphosphate => 2,5-Diaminopyrimidine nucleoside triphosphate. Reaction R05046 (folE), as in step 2 of module M00126.
3) 2,5-Diaminopyrimidine nucleoside triphosphate => 2,5-Diamino-6-(5'-triphosphoryl-3',4'-trihydroxy-2'-oxopentyl)-amino-4-oxopyrimidine. Reaction R05048 (folE), as in step 3 of module M00126.
4) 2,5-Diamino-6-(5'-triphosphoryl-3',4'-trihydroxy-2'-oxopentyl)-amino-4-oxopyrimidine => 7,8-Dihydroneopterin 3'-triphosphate. Reaction R04639 (folE), as in step 4 of module M00126.
5) 7,8-Dihydroneopterin 3'-triphosphate => 6-Carboxy-5,6,7,8-tetrahydropterin. 7,8-Dihydroneopterin 3'-triphosphate + H2O <=> 6-Carboxy-5,6,7,8-tetrahydropterin + Acetaldehyde + Triphosphate (R09959, EC 4.1.2.50). Catalysed by 6-pyruvoyltetrahydropterin/6-carboxytetrahydropterin synthase: queD (GKQ23_05815).
6) 6-Carboxy-5,6,7,8-tetrahydropterin => 7-Carboxy-7-carbaguanine. 6-Carboxy-5,6,7,8-tetrahydropterin <=> 7-Carboxy-7-carbaguanine + Ammonia (R10002, EC 4.3.99.3). Catalysed by 7-carboxy-7-deazaguanine synthase: queE (GKQ23_05760).
7) 7-Carboxy-7-carbaguanine => 7-Cyano-7-carbaguanine. 2 ATP + Ammonia + 7-Carboxy-7-carbaguanine <=> 2 AMP + 2 Diphosphate + 7-Cyano-7-carbaguanine (R09978, EC 6.3.4.20). Catalysed by 7-cyano-7-deazaguanine synthase: queC (GKQ23_18545).
8) 7-Cyano-7-carbaguanine => 7-Aminomethyl-7-carbaguanine. 7-Aminomethyl-7-carbaguanine + 2 NADP+ <=> 7-Cyano-7-carbaguanine + 2 NADPH + 2 H+ (R07605, EC 1.7.1.13). Catalysed by 7-cyano-7-deazaguanine reductase: queF (GKQ23_05705).

Molybdenum cofactor biosynthesis, GTP => molybdenum cofactor (module M00880, complete in this genome):
1) GTP => (8S)-3',8-Cyclo-7,8-dihydroguanosine 5'-triphosphate. GTP + S-Adenosyl-L-methionine + Reduced acceptor <=> (8S)-3',8-Cyclo-7,8-dihydroguanosine 5'-triphosphate + 5'-Deoxyadenosine + L-Methionine + Acceptor (R09394, EC 4.1.99.22). Catalysed by GTP 3',8-cyclase: moaA (GKQ23_17060).
2) (8S)-3',8-Cyclo-7,8-dihydroguanosine 5'-triphosphate => Precursor Z. (8S)-3',8-Cyclo-7,8-dihydroguanosine 5'-triphosphate + H2O <=> Precursor Z + Diphosphate (R11372, EC 4.6.1.17). Catalysed by cyclic pyranopterin monophosphate synthase: moaC (GKQ23_17050).
3) Precursor Z => Molybdopterin. Precursor Z + 2 Thiocarboxy-[sulfur-carrier protein] <=> Molybdopterin + 2 Sulfur-carrier protein (R09395, EC 2.8.1.12). Catalysed by molybdopterin synthase catalytic subunit: moaE (GKQ23_17040).
4) Molybdopterin => Adenylated molybdopterin. ATP + Molybdopterin <=> Diphosphate + Adenylated molybdopterin (R09726, EC 2.7.7.75). Catalysed by molybdopterin adenylyltransferase: moaB (GKQ23_17055); molybdopterin adenylyltransferase: GKQ23_20245.
5) Adenylated molybdopterin => Molybdoenzyme molybdenum cofactor. Adenylated molybdopterin + Molybdate <=> Molybdoenzyme molybdenum cofactor + AMP + H2O (R09735, EC 2.10.1.1). Catalysed by molybdopterin molybdotransferase: moeA (GKQ23_16555).

Further reactions:
  GTP => 2,5-Diamino-6-(5-phospho-D-ribosylamino)pyrimidin-4(3H)-one. GTP + 4 H2O <=> Formate + 2,5-Diamino-6-(5-phospho-D-ribosylamino)pyrimidin-4(3H)-one + 2 Orthophosphate (R00425, EC 3.5.4.25). Catalysed by GTP cyclohydrolase II: ribA (GKQ23_12790).
  7,8-Dihydroneopterin 3'-triphosphate => 6-Pyruvoyltetrahydropterin. 7,8-Dihydroneopterin 3'-triphosphate <=> 6-Pyruvoyltetrahydropterin + Triphosphate (R04286, EC 4.2.3.12). Catalysed by 6-pyruvoyltetrahydropterin/6-carboxytetrahydropterin synthase: queD.
  7,8-Dihydroneopterin => 7,8-Dihydroxanthopterin. 7,8-Dihydroneopterin + Oxygen <=> 7,8-Dihydroxanthopterin + Formate + Glycolaldehyde (R11037, EC 1.13.11.81). Catalysed by 7,8-dihydroneopterin aldolase/epimerase/oxygenase: folB.
  7,8-Dihydroneopterin <=> 7,8-Dihydromonapterin (R11073, EC 5.1.99.8). Catalysed by 7,8-dihydroneopterin aldolase/epimerase/oxygenase: folB.
  Dihydrofolate <=> Folate. Dihydrofolate + NAD+ <=> Folate + NADH + H+ (R02235, EC 1.5.1.3). Catalysed by dihydrofolate reductase: folA.
  Folate => Tetrahydrofolate. Tetrahydrofolate + 2 NAD+ <=> Folate + 2 NADH + 2 H+ (R00937, EC 1.5.1.3). Catalysed by dihydrofolate reductase: folA.
  Tetrahydrofolate <=> THF-L-glutamate. ATP + Tetrahydrofolate + L-Glutamate <=> ADP + Orthophosphate + THF-L-glutamate (R00942, EC 6.3.2.17). Catalysed by dihydrofolate synthase / folylpolyglutamate synthase: folC.
  Folate => Tetrahydrofolate. Tetrahydrofolate + 2 NADP+ <=> Folate + 2 NADPH + 2 H+ (R00940, EC 1.5.1.3). Catalysed by dihydrofolate reductase: folA.
  Dihydrofolate <=> Folate. Dihydrofolate + NADP+ <=> Folate + NADPH + H+ (R02236, EC 1.5.1.3). Catalysed by dihydrofolate reductase: folA.
  7,8-Dihydrobiopterin => Tetrahydrobiopterin. Tetrahydrobiopterin + NADP+ <=> 7,8-Dihydrobiopterin + NADPH + H+ (R11765, EC 1.5.1.3). Catalysed by dihydrofolate reductase: folA.
  Molybdoenzyme molybdenum cofactor => Guanylyl molybdenum cofactor. Molybdoenzyme molybdenum cofactor + GTP <=> Guanylyl molybdenum cofactor + Diphosphate (R11581, EC 2.7.7.77). Catalysed by molybdenum cofactor guanylyltransferase: mobA (GKQ23_23335).
  Chorismate => 4-Amino-4-deoxychorismate. Chorismate + L-Glutamine <=> 4-Amino-4-deoxychorismate + L-Glutamate (R01716, EC 2.6.1.85). Catalysed by para-aminobenzoate synthetase component II: GKQ23_02915; para-aminobenzoate synthetase component I: pabB (GKQ23_13855).
  4-Amino-4-deoxychorismate => 4-Aminobenzoate. 4-Amino-4-deoxychorismate <=> 4-Aminobenzoate + Pyruvate (R05553, EC 4.1.3.38). Catalysed by 4-amino-4-deoxychorismate lyase: pabC (GKQ23_15330).
  THF-polyglutamate <=> THF-polyglutamate. ATP + THF-polyglutamate(n) + L-Glutamate <=> ADP + Orthophosphate + THF-polyglutamate(n+1) (R04241, EC 6.3.2.17). Catalysed by dihydrofolate synthase / folylpolyglutamate synthase: folC.

Modules complete in this genome:
  Tetrahydrofolate biosynthesis, GTP => THF (M00126)
  Molybdenum cofactor biosynthesis, GTP => molybdenum cofactor (M00880)
  PreQ1 biosynthesis, GTP => 7-Aminomethyl-7-deazaguanine (M00988)
